Propanoate metabolism - Acholeplasma laidlawii
KEGG pathway acl00640
Organism: Acholeplasma laidlawii (Prokaryotes > Bacteria > Mycoplasmatota > Acholeplasma)
Projected from a reference pathway through KEGG orthologs, so not all of it need apply to this organism.
Class: Metabolism > Carbohydrate metabolism

Reactions:
* Propanoyl phosphate <=> Propanoyl-CoA. Propanoyl-CoA + Orthophosphate <=> Propanoyl phosphate + CoA (R00921, EC 2.3.1.8). Catalysed by putative phosphotransacetylase: pduL (ACL_0013).
* 2-Oxobutanoate <=> Propanoyl-CoA. 2-Oxobutanoate + CoA <=> Propanoyl-CoA + Formate (R06987, EC 2.3.1.54). Catalysed by formate C-acetyltransferase: pfl (ACL_0028).
* Enzyme N6-(dihydrolipoyl)lysine => Enzyme N6-(lipoyl)lysine. Enzyme N6-(dihydrolipoyl)lysine + NAD+ <=> Enzyme N6-(lipoyl)lysine + NADH + H+ (R07618, EC 1.8.1.4). Catalysed by dihydrolipoyl dehydrogenase: pdhD (ACL_1309).
* Propanoate <=> Propanoyl phosphate. ATP + Propanoate <=> ADP + Propanoyl phosphate (R01353, EC 2.7.2.1). Catalysed by acetate kinase: ackA (ACL_0496).
* Acetyl-CoA => Malonyl-CoA. ATP + Acetyl-CoA + HCO3- <=> ADP + Orthophosphate + Malonyl-CoA (R00742, EC 6.4.1.2). Catalysed by acetyl-CoA carboxylase, biotin carboxylase subunit: accC (ACL_0458); acetyl-CoA carboxylase carboxyl transferase subunit alpha: accA (ACL_0460); acetyl-CoA carboxylase carboxyl transferase subunit beta: accD (ACL_0459); acetyl-CoA carboxylase biotin carboxyl carrier protein: accB (ACL_0457).
* 2-Hydroxybutanoic acid <=> 2-Oxobutanoate. 2-Hydroxybutanoic acid + NAD+ <=> 2-Oxobutanoate + NADH + H+ (R01000, EC 1.1.1.27). Catalysed by L-lactate dehydrogenase: ldh (ACL_1028).
* Glycerone phosphate => Methylglyoxal. Glycerone phosphate <=> Methylglyoxal + Orthophosphate (R01016, EC 4.2.3.3). Catalysed by methylglyoxal synthase: mgsA (ACL_0403).
* (S)-Lactaldehyde <=> Methylglyoxal. (S)-Lactaldehyde + NADP+ <=> Methylglyoxal + NADPH + H+ (R02260, EC 1.1.1.283). Catalysed by methylglyoxal/glyoxal reductase: ACL_0378.
